Organism: Rattus norvegicus (translated from human by orthology)

Regulation collected from pathway and interaction resources:
- Gata3 induces transcription of [this gene product] [HTRI, HTRIdb, DoRothEA confidence D; PMID 19559773]

Target: Pdgfrl
Identifier: Q5RJP7
Protein name: Platelet-derived growth factor receptor-like protein